Protein biosynthesis > organelle machinery > plastidial ribosome > small ribosomal subunit proteome > component psRPS16
Micromonas commoda, MapMan bin assignment (PLAZA 5.0)

Identifier: 17.7.2.2.16
Parent bin: Protein biosynthesis > organelle machinery > plastidial ribosome > small ribosomal subunit proteome

Genes assigned to this bin (1):
- MCO07G131
